Organism: Vibrio azureus NBRC 104587. Proteins placed by automatic annotation (unreviewed entries).

Member: ethanolamine ammonia-lyase (EC 4.3.1.7). Genes: eutB (VAZ01S_065_00200, U3AB79), eutC (VAZ01S_065_00190, U3ATW9)
  ethanolamine = acetaldehyde + NH4(+) [RHEA:15313]

Pathway: ethanolamine degradation (amine and polyamine degradation) in Vibrio azureus NBRC 104587.
